Nucleocytoplasmic transport - Solea senegalensis (Senegalese sole)
KEGG pathway ssen03013
Organism: Solea senegalensis (Senegalese sole) (Eukaryotes > Animals > Fishes > other Teleostei)
Projected from a reference pathway through KEGG orthologs, so not all of it need apply to this organism.
Class: Genetic Information Processing > Translation

The exchange of molecules between the nucleus and cytoplasm is mediated through nuclear pore complexes (NPCs) embedded in the nuclear envelope. The NPC is composed of highly conserved, distinct structural modules: the inner pore ring, the cytoplasmic and nuclear rings as well as the cytoplasmic filaments and the nuclear basket. Nuclear transport receptors (e.g. importins and exportins) mediate translocation of cargos through the NPC. Cargo proteins harbouring a nuclear export signal (NES) bind to exportins and Ran-GTP to form an export complex in the nucleoplasm. Nuclear export of bulk mRNA is provided by the non-karyopherin transport proteins TAP-p15 in a Ran-GTP-independent manner. Several EJC factors are known to function in mRNA export.

## Genes
* nup188 (122758090): nucleoporin NUP188 [K14311]
* tnpo1 (122758182): transportin-1 [K18752]
* 122758293: nuclear pore complex protein Nup214-like isoform X1 [K14317]
* xpo7 (122758296): exportin-7 isoform X1 [K18460]
* nup155 (122758437): nuclear pore complex protein Nup155 [K14312]
* nup54 (122758699): nucleoporin p54 isoform X1 [K14308]
* ube2ib (122759337): SUMO-conjugating enzyme UBC9-A [K10577]
* 122759650: RNA-binding protein with serine-rich domain 1-like [K14325]
* 122760209: importin subunit alpha-1/8 [K15043]
* nup50 (122760779): nuclear pore complex protein Nup50 [K14295]
* nup93 (122761009): nuclear pore complex protein Nup93 [K14309]
* srrm1 (122761254): serine/arginine repetitive matrix protein 1 isoform X1 [K13171]
* xpo4 (122761261): exportin-4 [K25203]
* 122761447: ran GTPase-activating protein 1-like [K14319]
* xpo1a (122761904): exportin-1 [K14290]
* 122761937: exportin-1 isoform X1 [K14290]
* nup160 (122762335): nuclear pore complex protein Nup160 [K14303]
* kpna3 (122762478): importin subunit alpha-4 [K23583]
* kpna5 (122762546): importin subunit alpha-6 [K15042]
* nup35 (122762897): nucleoporin NUP35 isoform X1 [K14313]
* sap18 (122765060): histone deacetylase complex subunit SAP18 [K14324]
* nup62l (122765182): nucleoporin 62 like [K14306]
* upf3a (122765229): regulator of nonsense transcripts 3A isoform X1 [K14328]
* sumo3b (122765547): small ubiquitin-related modifier 3 [K12160]
* phax (122765730): phosphorylated adapter RNA export protein [K14291]
* nup37 (122766064): nucleoporin Nup37 [K14302]
* acin1b (122766139): apoptotic chromatin condensation inducer 1b isoform X1 [K12875]
* tnpo3 (122766414): transportin-3 [K15436]
* nup107 (122766519): nuclear pore complex protein Nup107 [K14301]
* upf2 (122766639): regulator of nonsense transcripts 2 isoform X1 [K14327]
* xpot (122766721): exportin-T isoform X1 [K14288]
* ipo8 (122766745): importin-8 isoform X1 [K18755]
* ipo9 (122767566): importin-9 [K20224]
* rae1 (122767576): mRNA export factor isoform X1 [K14298]
* 122768263: ATP-dependent RNA helicase DDX19B [K18655; EC 5.6.2.7]
* sec13 (122768459): protein SEC13 homolog [K14004]
* cse1l (122768487): exportin-2 [K18423]
* gle1 (122769565): nucleoporin GLE1 isoform X1 [K18723]
* thoc5 (122769631): THO complex subunit 5 homolog [K13174]
* ipo11 (122769739): importin-11 [K25201]
* 122770534: regulator of nonsense transcripts 1-like [K14326; EC 5.6.2.5, 5.6.2.3]
* eif4a3 (122770582): eukaryotic initiation factor 4A-III [K13025; EC 5.6.2.7]
* 122770896: THO complex subunit 4-like isoform X1 [K12881]
* sumo2a (122771166): small ubiquitin like modifier 2a isoform X1 [K12160]
* tnpo2b (122771217): transportin-2 isoform X1 [K18727]
* kpna7 (122771225): importin subunit alpha-8 [K15043]
* nup133 (122771232): LOW QUALITY PROTEIN: nuclear pore complex protein Nup133 [K14300]
* 122771571: importin subunit alpha-1/8 [K15043]
* ipo7 (122772083): importin-7 [K20223]
* ahctf1 (122772240): protein ELYS isoform X1 [K25129]
* kpna1 (122772946): importin subunit alpha-5 [K23940]
* nup58 (122773189): nucleoporin p58/p45 isoform X1 [K14307]
* kpna4 (122773423): importin subunit alpha-3 [K23583]
* nmd3 (122773686): 60S ribosomal export protein NMD3 [K07562]
* 122773775: apoptotic chromatin condensation inducer in the nucleus-like isoform X1 [K12875]
* acin1a (122773856): calponin homology domain-containing protein DDB_G0272472 isoform X1 [K12875]
* rbm8a (122774215): RNA-binding protein 8A [K12876]
* ranbp2 (122774425): E3 SUMO-protein ligase RanBP2 isoform X1 [K12172; EC 2.3.2.-]
* seh1l (122775146): nucleoporin SEH1 isoform X1 [K14299]
* snupn (122775988): snurportin-1 [K13151]
* nup205 (122776330): nuclear pore complex protein Nup205 [K14310]
* aaas (122776644): aladin isoform X1 [K14320]
* ipo4 (122776962): importin-4 [K20221]
* ddx19a (122777226): ATP-dependent RNA helicase DDX19A [K18655; EC 5.6.2.7]
* pym1 (122777415): partner of Y14 and mago [K14294]
* 122777457: serine\/arginine repetitive matrix protein 1-like isoform X1 [K13171]
* nup210 (122777517): nuclear pore membrane glycoprotein 210 [K14314]
* upf3b (122777969): regulator of nonsense transcripts 3B [K14328]
* nxt2 (122778498): NTF2-related export protein 2 [K14285]
* thoc3 (122778570): THO complex subunit 3 [K12880]
* tmem33 (122778648): transmembrane protein 33 [K20724]
* ncbp1 (122778712): nuclear cap-binding protein subunit 1 [K12882]
* 122778729: nucleoprotein TPR-like [K09291]
* ran (122778957): GTP-binding nuclear protein Ran [K07936]
* nxf1a (122778964): nuclear RNA export factor 1 isoform X1 [K14284]
* thoc2 (122779371): THO complex subunit 2 isoform X1 [K12879]
* nup98 (122779794): nuclear pore complex protein Nup98-Nup96 isoform X1 [K14297]
* pom121 (122780046): nuclear envelope pore membrane protein POM 121 [K14316]
* magoh (122780336): protein mago nashi homolog [K12877]
* ncbp2 (122780406): nuclear cap-binding protein subunit 2 [K12883]
* upf1 (122780615): regulator of nonsense transcripts 1 isoform X1 [K14326; EC 5.6.2.5, 5.6.2.3]
* tprb (122780638): translocated promoter region b, nuclear basket protein isoform X1 [K09291]
* ndc1 (122780893): nucleoporin NDC1 isoform X1 [K14315]
* thoc1 (122781128): THO complex subunit 1 [K12878]
* 122781243: importin-13 [K25202]
* eef1a1l3 (122781602): elongation factor 1-alpha-like [K03231]
* 122781866: importin-13 [K25202]
* 122781999: elongation factor 1-alpha 1 [K03231]
* 122782170: exportin-5 [K14289]
* senp2 (122782707): sentrin-specific protease 2 [K03345; EC 3.4.22.68]
* pnn (122782833): pinin [K13114]
* sumo3a (122783352): small ubiquitin-related modifier 3-like [K12160]
* nup43 (122784042): nucleoporin Nup43 [K14305]
* 122784701: RNA-binding protein with serine-rich domain 1-like [K14325]
* kpnb1 (122784883): importin subunit beta-1 [K14293]
* 122784899: transportin-2-like isoform X1 [K18727]
* nup85 (122784940): nuclear pore complex protein Nup85 [K14304]
* thoc6 (122785123): THO complex subunit 6 homolog [K13175]
* casc3 (122785142): protein CASC3 [K14323]
* xpo6 (122785344): exportin-6 [K25204]
* 122785502: ubiquitin-conjugating enzyme E2 I [K10577]
* rangap1a (122785786): ran GTPase-activating protein 1a isoform X1 [K14319]
* alyref (122785788): THO complex subunit 4 isoform X1 [K12881]
* 122785801: small ubiquitin-related modifier 2-like [K12160]
* nup42 (122786000): nucleoporin NUP42 [K14321]
* 122786270: elongation factor 1-alpha [K03231]
* 122786271: elongation factor 1-alpha [K03231]
* sumo1 (122786466): small ubiquitin-related modifier 1 [K12160]
* ipo5 (122786473): importin-5 [K20222]
* kpna6 (122786478): importin subunit alpha-7 [K15042]
* 122786605: elongation factor 1-alpha-like [K03231]
* 122786606: elongation factor 1-alpha-like [K03231]
* nup153 (122786917): nuclear pore complex protein Nup153 isoform X1 [K14296]

## Related pathways
* mRNA surveillance pathway
